Organism: Gossypium gossypioides. Proteins placed by automatic annotation (unreviewed entries).

Sub-pathway: 2-oxobutanoate from L-threonine
Step 1 of 1: threonine ammonia-lyase (EC 4.3.1.19). Genes: Gogos_009368 (A0A7J9CFH9)
  L-threonine = 2-oxobutanoate + NH4(+) [RHEA:22108]

Sub-pathway: L-isoleucine from 2-oxobutanoate
Step 1 of 4: acetolactate synthase (EC 2.2.1.6). Genes: Gogos_022196 (A0A7J9CYG3)
  2 pyruvate + H(+) = (2S)-2-acetolactate + CO2 [RHEA:25249]
Step 2 of 4: ketol-acid reductoisomerase (NADP(+)) (EC 1.1.1.86); ketol-acid reductoisomerase [NAD(P)(+)] (EC 1.1.1.383). Genes: Gogos_004880 (A0A7J9CIB7)
  (2R)-2,3-dihydroxy-3-methylbutanoate + NADP(+) = (2S)-2-acetolactate + NADPH + H(+) [RHEA:22068]
  (2R,3R)-2,3-dihydroxy-3-methylpentanoate + NADP(+) = (S)-2-ethyl-2-hydroxy-3-oxobutanoate + NADPH + H(+) [RHEA:13493]

Not placed at a step:
Other members. Genes: Gogos_016296 (A0A7J9B8Y4)

Pathway: L-isoleucine biosynthesis (amino-acid biosynthesis) in Gossypium gossypioides.
